Osmoregulated periplasmic glucan (OPG) biosynthesis in Komagataeibacter melaceti

Class: Glycan metabolism. Proteins placed by automatic annotation (unreviewed entries).

Other members. Genes: DY926_16225 (A0A371YW84)
